Lipid A biosynthesis in Persephonella marina EX-H1

Genome GCF_000021565.1 (Aquificota); 9 of 9 orthologous groups present.

- LpxA, Acyl-[acyl carrier protein]--UDP-N-acetylglucosamine O-acyltransferase (COG1043; EC 2.3.1.129): PERMA_RS01765 (WP_012676716.1, 265 aa)
  a (3R)-hydroxyacyl-[ACP] + UDP-N-acetyl-alpha-D-glucosamine = a UDP-3-O-[(3R)-3-hydroxyacyl]-N-acetyl-alpha-D-glucosamine + holo-[ACP]
- LpxC, UDP-3-O-acyl-N-acetylglucosamine deacetylase (COG0774; EC 3.5.1.108): PERMA_RS05460 (WP_012676679.1, 297 aa)
  a UDP-3-O-[(3R)-3-hydroxyacyl]-N-acetyl-alpha-D-glucosamine + H2O = a UDP-3-O-[(3R)-3-hydroxyacyl]-alpha-D-glucosamine + acetate
- LpxD, UDP-3-O-[3-hydroxymyristoyl] glucosamine N-acyltransferase (COG1044; EC 2.3.1.191): PERMA_RS08635 (WP_012676876.1, 328 aa)
  a UDP-3-O-[(3R)-3-hydroxyacyl]-alpha-D-glucosamine + a (3R)-hydroxyacyl-[ACP] = a UDP-2-N,3-O-bis[(3R)-3-hydroxyacyl]-alpha-D-glucosamine + holo-[ACP] + H(+)
- LpxB, Lipid A disaccharide synthetase (COG0763; EC 2.4.1.182): PERMA_RS06725 (WP_012675400.1, 379 aa)
  a lipid X + a UDP-2-N,3-O-bis[(3R)-3-hydroxyacyl]-alpha-D-glucosamine = a lipid A disaccharide + UDP + H(+)
- LpxK, Tetraacyldisaccharide-1-P 4'-kinase (Lipid A 4'-kinase) (COG1663; EC 2.7.1.130): PERMA_RS06290 (WP_012675365.1, 325 aa)
  a lipid A disaccharide + ATP = a lipid IVA + ADP + H(+)
- KdsA, 3-deoxy-D-manno-octulosonic acid (KDO) 8-phosphate synthase (COG2877; EC 2.5.1.55): PERMA_RS02070 (WP_012676505.1, 262 aa)
  D-arabinose 5-phosphate + phosphoenolpyruvate + H2O = 3-deoxy-alpha-D-manno-2-octulosonate-8-phosphate + phosphate
- KdsB, CMP-2-keto-3-deoxyoctulosonic acid synthetase (COG1212; EC 2.7.7.38): PERMA_RS02890 (WP_012676102.1, 251 aa)
  3-deoxy-alpha-D-manno-oct-2-ulosonate + CTP = CMP-3-deoxy-beta-D-manno-octulosonate + diphosphate
- KdtA, 3-deoxy-D-manno-octulosonic-acid transferase (COG1519; EC 2.4.99.12;EC 2.4.99.13): PERMA_RS06715 (WP_012675281.1, 398 aa)
  a lipid IVA + CMP-3-deoxy-beta-D-manno-octulosonate = an alpha-Kdo-(2->6)-lipid IVA + CMP + H(+); an alpha-Kdo-(2->6)-lipid IVA + CMP-3-deoxy-beta-D-manno-octulosonate = an alpha-Kdo-(2->4)-alpha-Kdo-(2->6)-lipid IVA + CMP + H(+)
- LpxP, Palmitoleoyl-ACP: Kdo2-lipid-IV acyltransferase (COG1560; EC 2.3.1.242): PERMA_RS05255 (WP_012675607.1, 292 aa)
  (9Z)-hexadecenoyl-[ACP] + alpha-Kdo-(2->4)-alpha-Kdo-(2->6)-lipid IVA (E. coli) = (9Z)-hexadecenoyl-(Kdo)2-lipid IVA (E. coli) + holo-[ACP]
